(R,R)-butane-2,3-diol biosynthesis in Flavobacterium sediminis

Class: Polyol metabolism. Proteins placed by automatic annotation (unreviewed entries).

Sub-pathway: (R,R)-butane-2,3-diol from pyruvate
Step 2 of 3: acetolactate decarboxylase (EC 4.1.1.5). Genes: DI487_15375 (A0A2U8QYZ2)
  (2S)-2-acetolactate + H(+) = (R)-acetoin + CO2 [RHEA:21580]
